Pathway: Quorum sensing - Anabaenopsis elenkinii
KEGG pathway aee02024
Organism: Anabaenopsis elenkinii (Prokaryotes > Bacteria > Cyanobacteriota > Anabaenopsis)
Projected from a reference pathway through KEGG orthologs, so not all of it need apply to this organism.
Class: Cellular Processes > Cellular community - prokaryotes

Quorum sensing (QS) is a regulatory system that allows bacteria to share information about cell density and adjust gene expression accordingly. All QS bacteria produce and release chemical signal molecules called autoinducers (AIs) that increase in concentration as a function of cell density. The most commonly studied AIs belong to one of the following three categories: acylated homoserine lactones, also referred to as AI-1, used by Gram-negative bacteria; peptide signals, used by Gram-positive bacteria; and AI-2, used by both Gram-negative and Gram-positive bacteria. QS can be divided into at least 4 steps: production of AIs by the bacterial cell; release of AIs, either actively or passively, into the surrounding environment; recognition of AIs by specific receptors; and leading to changes in gene regulation once they exceed a threshold concentration. The processes controlled by QS include virulence, competence, conjugation, antibiotic production, motility, sporulation, and biofilm formation.

[Genes]
trpE (IM676_06665): anthranilate synthase component I [K01657; EC 4.1.3.27]
IM676_18285: aminodeoxychorismate/anthranilate synthase component II [K01658; EC 4.1.3.27]
IM676_01740: 3-deoxy-7-phosphoheptulonate synthase [K01626; EC 2.5.1.54]
IM676_11640: extracellular solute-binding protein [K02055]
IM676_04960: long-chain fatty acid--CoA ligase [K01897; EC 6.2.1.3]
IM676_05100: AMP-binding protein [K01897; EC 6.2.1.3]
ribD (IM676_16180): bifunctional diaminohydroxyphosphoribosylaminopyrimidine deaminase/5-amino-6-(5-phosphoribosylamino)uracil reductase RibD [K11752; EC 3.5.4.26, 1.1.1.193]
IM676_08130: ABC transporter substrate-binding protein [K02035]
IM676_16740: peptide ABC transporter substrate-binding protein [K02035]
IM676_08870: ABC transporter permease [K02033]
IM676_16735: ABC transporter permease [K02033]
IM676_00925: ABC transporter permease [K02034]
IM676_10415: ABC transporter permease [K02034]
IM676_13805: ABC transporter ATP-binding protein [K02031]
IM676_19520: ABC transporter ATP-binding protein [K02031]
yidC (IM676_01905): membrane protein insertase YidC [K03217]
IM676_17965: peptidase S8 [K14645; EC 3.4.21.-]
secE (IM676_08070): preprotein translocase subunit SecE [K03073]
secG (IM676_06325): preprotein translocase subunit SecG [K03075]
secY (IM676_06415): preprotein translocase subunit SecY [K03076]
secA (IM676_09745): preprotein translocase subunit SecA [K03070; EC 7.4.2.8]
ftsY (IM676_04800): signal recognition particle-docking protein FtsY [K03110]
ffh (IM676_11900): signal recognition particle protein [K03106; EC 3.6.5.4]
